DTTP biosynthesis in Afifella marina DSM 2698

Class: Pyrimidine metabolism. Proteins placed by automatic annotation (unreviewed entries).

Member: thymidylate synthase (EC 2.1.1.45). Genes: thyA (SAMN03080610_01481, A0A1G5N4S2)
  dUMP + (6R)-5,10-methylene-5,6,7,8-tetrahydrofolate = 7,8-dihydrofolate + dTMP [RHEA:12104]
